Terpenoid backbone biosynthesis in Cryptococcus neoformans var. neoformans serotype D (strain B-3501A)
Subsystem of Path2Models BMID000000141997, a genome-scale metabolic model of Cryptococcus neoformans var. neoformans serotype D (strain B-3501A). It holds 17 reactions and 17 genes.
The model assigns no subsystems; reactions are grouped by the KEGG pathway of their KEGG reaction, so a group may be only a fragment of its pathway. Arrows are two-way because the pipeline did not curate directions.

1. acetyl-CoA:acetoacetyl-CoA C-acetyltransferase (thioester-hydrolysing, carboxymethyl-forming), EC 2.3.3.10, 4.1.3.5
   H(+) + CoA + (3S)-3-hydroxy-3-methylglutaryl-CoA(5-) <-> acetoacetyl-CoA(4-) + H2O + acetyl-CoA(4-)  (intracellular)
   Genes: CNBC2090 or CNBG2100
   KEGG R01978

2. Acetyl-CoA:acetyl-CoA C-acetyltransferase, EC 2.3.1.16, 2.3.1.9
   CoA + acetoacetyl-CoA(4-) <-> 2 acetyl-CoA(4-)  (intracellular)
   Genes: CNBC1890
   KEGG R00238

3. (R)-Mevalonate:NADP+ oxidoreductase (CoA acylating), EC 1.1.1.34
   2 H(+) + (3S)-3-hydroxy-3-methylglutaryl-CoA(5-) + 2 NADPH <-> CoA + (R)-mevalonate + 2 NADP(+)  (intracellular)
   Genes: CNBF0070
   KEGG R02082

4. (R)-Mevalonate:NAD+ oxidoreductase (CoA-acetylating), EC 1.1.1.88
   2 H(+) + 2 NADH(2-) + (3S)-3-hydroxy-3-methylglutaryl-CoA(5-) <-> CoA + (R)-mevalonate + 2 NAD(+)  (intracellular)
   Genes: CNBF0070
   KEGG R02081

5. Isopentenyl-diphosphate delta3-delta2-isomerase, EC 5.3.3.2
   Dimethylallyl diphosphate <-> Isopentenyl diphosphate  (intracellular)
   Genes: CNBA2380
   KEGG R01123

6. ATP:(R)-5-diphosphomevalonate carboxy-lyase (adding ATP; isopentenyl-diphosphate-forming), EC 4.1.1.33
   H(+) + CO(2) + ADP + Isopentenyl diphosphate + phosphate <-> ATP + (R)-Mevalonate-5-diphosphate  (intracellular)
   Genes: CNBI1880
   KEGG R01121

7. ATP:(R)-5-phosphomevalonate phosphotransferase, EC 2.7.4.2
   (R)-Mevalonate-5-diphosphate + ADP <-> H(+) + ATP + (R)-5-phosphonatomevalonate(3-)  (intracellular)
   Genes: CNBM0120
   KEGG R03245

8. GPPSYN-RXN, EC 2.5.1.1, 2.5.1.10, 2.5.1.29
   Dimethylallyl diphosphate + Isopentenyl diphosphate <-> Geranyl diphosphate + diphosphate(3-)  (intracellular)
   Genes: CNBE4510 or CNBH0100
   KEGG R01658

9. Geranyl-diphosphate:isopentenyl-diphosphate geranyltrans-transferase, EC 2.5.1.1, 2.5.1.10, 2.5.1.29
   Geranyl diphosphate + Isopentenyl diphosphate <-> diphosphate(3-) + Farnesyl diphosphate  (intracellular)
   Genes: CNBE4510 or CNBH0100
   KEGG R02003

10. trans,trans-Farnesyl-diphosphate:isopentenyl-diphosphate farnesyltranstransferase, EC 2.5.1.29
   Farnesyl diphosphate + Isopentenyl diphosphate <-> diphosphate(3-) + Geranylgeranyl diphosphate  (intracellular)
   Genes: CNBH0100
   KEGG R02061

11. geranylgeranyl-diphosphate:isopentenyl-diphosphate transferase (adding 2 isopentenyl units), EC 2.5.1.82
   Geranylgeranyl diphosphate + 2 Isopentenyl diphosphate <-> all-trans-Hexaprenyl diphosphate + 2 diphosphate(3-)  (intracellular)
   Genes: CNBH1650
   KEGG R09246

12. (2E,6E)-farnesyl-diphosphate:isopentenyl-diphosphate farnesyltranstransferase (adding 3 isopentenyl units), EC 2.5.1.83
   Farnesyl diphosphate + 3 Isopentenyl diphosphate <-> all-trans-Hexaprenyl diphosphate + 3 diphosphate(3-)  (intracellular)
   Genes: CNBH1650
   KEGG R09245

13. (2E,6E)-farnesyl-diphosphate:isopentenyl-diphosphate cistransferase (adding 10-55 isopentenyl units), EC 2.5.1.87
   Farnesyl diphosphate + Isopentenyl diphosphate <-> diphosphate(3-) + Dehydrodolichol diphosphate  (intracellular)
   Genes: CNBD2910
   KEGG R05556

14. farnesyl-diphosphate:protein-cysteine farnesyltransferase, EC 2.5.1.58
   Farnesyl diphosphate + Protein-cysteine <-> diphosphate(3-) + S-Farnesyl protein  (intracellular)
   Genes: CNBE3110 or CNBF2330
   KEGG R09844

15. CAAX protease, EC 3.4.22.-, 3.4.24.84
   H2O + S-Farnesyl protein <-> a peptide + Protein C-terminal S-farnesyl-L-cysteine  (intracellular)
   Genes: CNBK0370 or CNBD1440
   KEGG R09845

16. S-Adenosyl-L-methionine:protein-C-terminal-S-farnesyl-L-cysteine O-methyltransferase, EC 2.1.1.100
   S-adenosyl-L-homocysteine + Protein C-terminal S-farnesyl-L-cysteine methyl ester <-> S-adenosyl-L-methionine + Protein C-terminal S-farnesyl-L-cysteine  (intracellular)
   Genes: CNBC6220
   KEGG R04496

17. S-(2E,6E)-farnesyl-L-cysteine oxidase, EC 1.8.3.5, 1.8.3.6
   H2O + dioxygen + S-(2E,6E)-farnesyl-L-cysteine <-> (2E,6E)-farnesal + hydrogen peroxide + L-cysteine zwitterion  (intracellular)
   Genes: CNBK1600
   KEGG R09562

Genes: CNBC1890, CNBC2090, CNBG2100, CNBF0070, CNBA2380, CNBI1880, CNBM0120, CNBE4510, CNBH0100, CNBD2910, CNBH1650, CNBE3110, CNBF2330, CNBK0370, CNBD1440, CNBC6220, CNBK1600